A KEGG organism pathway
Organism: Aspergillus chevalieri (Eukaryotes > Fungi > Ascomycetes > Eurotiomycetes)
Projected from a reference pathway through KEGG orthologs, so not all of it need apply to this organism.
Only part of this genome's gene assignments is listed here.

Reactions:
- Phosphatidylcholine <=> Arachidonate. Phosphatidylcholine + H2O <=> 1-Acyl-sn-glycero-3-phosphocholine + Arachidonate (R01317, EC 3.1.1.4). Catalysed by cytosolic phospholipase A2: ACHE_40672A.
- Leukotriene A4 => Leukotriene B4. Leukotriene A4 + H2O <=> Leukotriene B4 (R03057, EC 3.3.2.6). Catalysed by leukotriene-A4 hydrolase: ACHE_50294S.

This pathway is Arachidonic acid metabolism - Aspergillus chevalieri.
KEGG pathway ache00590
Class: Metabolism > Lipid metabolism
